Biotin metabolism - Pomacea canaliculata (golden apple snail)
KEGG pathway pcan00780
Organism: Pomacea canaliculata (golden apple snail) (Eukaryotes > Animals > other Protostomes > Mollusks)
Genes are placed on KEGG's reference pathway by orthology. The organism may not use every step.
Class: Metabolism > Metabolism of cofactors and vitamins

## Reactions
Malonyl-[acp] methyl ester => 3-Ketoglutaryl-[acp] methyl ester. Malonyl-[acp] methyl ester + Malonyl-[acyl-carrier protein] <=> 3-Ketoglutaryl-[acp] methyl ester + CO2 + Acyl-carrier protein (R10115, EC 2.3.1.179). Catalysed by 3-oxoacyl-[acyl-carrier-protein] synthase II: 112561850, 112562809.
Glutaryl-[acp] methyl ester => 3-Ketopimeloyl-[acp] methyl ester. Glutaryl-[acp] methyl ester + Malonyl-[acyl-carrier protein] <=> 3-Ketopimeloyl-[acp] methyl ester + CO2 + Acyl-carrier protein (R10119, EC 2.3.1.179). Catalysed by 3-oxoacyl-[acyl-carrier-protein] synthase II: 112561850, 112562809.
Biotin => Biotinyl-5'-AMP. ATP + Biotin <=> Diphosphate + Biotinyl-5'-AMP (R01074, EC 6.3.4.10, 6.3.4.11, 6.3.4.15, 6.3.4.9). Catalysed by biotin---protein ligase: 112565926.
Biotinyl-5'-AMP => Holo-[carboxylase]. Biotinyl-5'-AMP + Apo-[carboxylase] <=> AMP + Holo-[carboxylase] (R05145, EC 6.3.4.10, 6.3.4.11, 6.3.4.15, 6.3.4.9). Catalysed by biotin---protein ligase: 112565926.
